Organism: Monochamus alternatus. Proteins placed by automatic annotation (unreviewed entries).

Member: dolichyl-diphosphooligosaccharide--protein glycotransferase (EC 2.4.99.18). Genes: STT3B (A0A0S1NJ98)
  a di-trans,poly-cis-dolichyl diphosphooligosaccharide + L-asparaginyl-[protein] = N(4)-(oligosaccharide-(1->4)-N-acetyl-beta-D-glucosaminyl-(1->4)-N-acetyl-beta-D-glucosaminyl)-L-asparaginyl-[protein] + a di-trans,poly-cis-dolichyl diphosphate + H(+) [RHEA:22980]

Pathway: protein glycosylation (protein modification) in Monochamus alternatus.
